Pyrimidine biosynthesis in Methanobrevibacter ruminantium M1

Genome GCF_000024185.1 (Euryarchaeota); 7 of 10 orthologous groups present.

- PyrB, Asparta (COG0540; Hte carbamoyltransferase, catalytic subunit): MRU_RS00025 (WP_012954813.1, 319 aa)
- AllB, Dihydroorotase (COG0044; EC 3.5.2.3): MRU_RS09530 (WP_012956702.1, 417 aa)
- PyrE, Orotate phosphoribosyltransferase (COG0461; EC 2.4.2.10): MRU_RS08910 (WP_048812496.1, 174 aa)
- PyrF, Orotidine-5'-phosphate decarboxylase (COG0284; EC 4.1.1.23): MRU_RS05305 (WP_012955856.1, 215 aa)
- PyrH, Uridylate kinase (COG0528; EC 2.7.4.22): MRU_RS03665 (WP_012955524.1, 225 aa)
- Ndk, Nucleoside diphosphate kinase (COG0105; EC 2.7.4.6): MRU_RS07435 (WP_012956286.1, 150 aa)
- PyrG, CTP synthase (UTP-ammonia lyase) (COG0504; EC 6.3.4.2): MRU_RS06190 (WP_012956036.1, 558 aa)
Not found in this genome: PyrC (COG0418), PyrD (COG0167), Adk (COG0563)
